# Propanoate metabolism - Effusibacillus dendaii
KEGG pathway eff00640
Organism: Effusibacillus dendaii (Prokaryotes > Bacteria > Bacilli > Effusibacillus)
The steps and any description are KEGG's general ones. This genome's genes are matched to them by orthology.
Class: Metabolism > Carbohydrate metabolism

Propanoyl-CoA metabolism, propanoyl-CoA => succinyl-CoA (module M00741, partly present):
(1) Propanoyl-CoA => (S)-Methylmalonyl-CoA. ATP + Propanoyl-CoA + HCO3- <=> ADP + Orthophosphate + (S)-Methylmalonyl-CoA (R01859, EC 6.4.1.3). Catalysed by propionyl-CoA carboxylase beta subunit: skT53_08260.
(2) (S)-Methylmalonyl-CoA <=> (R)-Methylmalonyl-CoA. (R)-Methylmalonyl-CoA <=> (S)-Methylmalonyl-CoA (R02765, EC 5.1.99.1). Catalysed by methylmalonyl-CoA/ethylmalonyl-CoA epimerase: skT53_08270.
(3) (R)-Methylmalonyl-CoA <=> Succinyl-CoA (R00833, EC 5.4.99.2). Catalysed by methylmalonyl-CoA mutase, N-terminal domain: skT53_06840, skT53_08290; methylmalonyl-CoA mutase, C-terminal domain: skT53_06850, skT53_08280.

Further reactions:
- Propanoyl-CoA <=> Propenoyl-CoA. Electron-transferring flavoprotein + Propanoyl-CoA <=> Reduced electron-transferring flavoprotein + Propenoyl-CoA (R04432, EC 1.3.8.1). Catalysed by butyryl-CoA dehydrogenase: skT53_04330, skT53_26240.
- 2-Methyl-trans-aconitate <=> (Z)-But-2-ene-1,2,3-tricarboxylate (R11264, EC 5.3.3.-). Catalysed by 2-methylaconitate isomerase: skT53_17460.
- Propanoyl-CoA <=> Propionyladenylate. Propionyladenylate + CoA <=> AMP + Propanoyl-CoA (R00926, EC 6.2.1.1). Catalysed by acetyl-CoA synthetase: acs_1 (skT53_12970), acsA_1 (skT53_13220), acsA_2 (skT53_22450), acs_2 (skT53_26440), acsA_3 (skT53_34360), acsA_4 (skT53_34700).
- Propionyladenylate <=> Propanoate. ATP + Propanoate <=> Diphosphate + Propionyladenylate (R01354, EC 6.2.1.1). Catalysed by acetyl-CoA synthetase: acs_1, acsA_1, acsA_2, acs_2, acsA_3, acsA_4.
- Propanoate <=> Propanoyl-CoA. ATP + Propanoate + CoA <=> ADP + Orthophosphate + Propanoyl-CoA (R00920, EC 6.2.1.13). Catalysed by acetate---CoA ligase (ADP-forming) subunit beta: skT53_05980; acetate---CoA ligase (ADP-forming): skT53_05990.
- Enzyme N6-(dihydrolipoyl)lysine => Enzyme N6-(lipoyl)lysine. Enzyme N6-(dihydrolipoyl)lysine + NAD+ <=> Enzyme N6-(lipoyl)lysine + NADH + H+ (R07618, EC 1.8.1.4). Catalysed by dihydrolipoyl dehydrogenase: pdhD (skT53_00820), skT53_04560.
- Propanoate <=> Propanoyl-CoA. Acetyl-CoA + Propanoate <=> Acetate + Propanoyl-CoA (R00928, EC 2.8.3.1). Catalysed by propionate CoA-transferase: skT53_06100, skT53_15040.
- Propenoyl-CoA => Propanoyl-CoA. Propanoyl-CoA + NADP+ <=> Propenoyl-CoA + NADPH + H+ (R00919, EC 1.3.1.-). Catalysed by acrylyl-CoA reductase (NADPH): yhfP (skT53_29920).
- Acetyl-CoA => Malonyl-CoA. ATP + Acetyl-CoA + HCO3- <=> ADP + Orthophosphate + Malonyl-CoA (R00742, EC 6.4.1.2). Catalysed by acetyl-CoA carboxylase, biotin carboxylase subunit: accC (skT53_09060), accC2 (skT53_11290); acetyl-CoA carboxylase carboxyl transferase subunit alpha: accA (skT53_30060); acetyl-CoA carboxylase carboxyl transferase subunit beta: accD (skT53_30050); acetyl-CoA carboxylase biotin carboxyl carrier protein: skT53_09070, accB_1 (skT53_10950), accB_2 (skT53_11280).
- Succinate <=> Succinyl-CoA. ATP + Succinate + CoA <=> ADP + Orthophosphate + Succinyl-CoA (R00405, EC 6.2.1.5). Catalysed by succinyl-CoA synthetase alpha subunit: sucD (skT53_02330); succinyl-CoA synthetase beta subunit: sucC (skT53_02320).
- (S)-Lactaldehyde <=> Methylglyoxal. (S)-Lactaldehyde + NADP+ <=> Methylglyoxal + NADPH + H+ (R02260, EC 1.1.1.283). Catalysed by methylglyoxal/glyoxal reductase: skT53_25620.
- Propane-1,2-diol => Propanal. Propane-1,2-diol <=> Propanal + H2O (R02376, EC 4.2.1.28). Catalysed by propanediol dehydratase large subunit: skT53_05730; propanediol dehydratase medium subunit: skT53_05740; propanediol dehydratase small subunit: skT53_05750.
- (S)-Lactate <=> Lactoyl-CoA. Lactoyl-CoA + Propanoate <=> (S)-Lactate + Propanoyl-CoA (R01449, EC 2.8.3.1). Catalysed by propionate CoA-transferase: skT53_06100, skT53_15040.
